A KEGG organism pathway
Organism: Bombyx mori (domestic silkworm) (Eukaryotes > Animals > Insects > Lepidoptera)
Projected from a reference pathway through KEGG orthologs, so not all of it need apply to this organism.

Genes:
- RpII140 (101746067): DNA-directed RNA polymerase II subunit RPB2 [K03010; EC 2.7.7.6]
- RpII215 (101745099): DNA-directed RNA polymerase II subunit RPB1 [K03006; EC 2.7.7.6]
- 105842585: uncharacterized protein LOC105842585 [K03006; EC 2.7.7.6]
- RpII33 (732923): DNA-directed RNA polymerase II polypeptide [K03011]
- Rpb11 (101737649): DNA-directed RNA polymerase II subunit RPB11 [K03008]
- Polr2D (101740659): DNA-directed RNA polymerase II subunit Rpb4 [K03012]
- Rpb7 (101741478): DNA-directed RNA polymerase II subunit RPB7 [K03015]
- RpII15 (101745139): DNA-directed RNA polymerase II subunit RPB9 [K03017]
- Polr2M (101743276): uncharacterized protein LOC101743276 [K21987]
- RpIII128 (101737159): DNA-directed RNA polymerase III subunit RPC2 [K03021; EC 2.7.7.6]
- Polr3A (101739499): DNA-directed RNA polymerase III subunit RPC1 isoform X1 [K03018; EC 2.7.7.6]
- l(2)37Cg (101744943): probable DNA-directed RNA polymerases I and III subunit RPAC2 [K03020]
- Polr1C (101739534): DNA-directed RNA polymerases I and III subunit RPAC1 isoform X1 [K03027]
- Polr3C (101741060): DNA-directed RNA polymerase III subunit RPC3 isoform X1 [K03023]
- RpIIIC53 (101743929): DNA-directed RNA polymerase III subunit RPC4 [K03026]
- Polr3E (101745782): DNA-directed RNA polymerase III subunit RPC5 [K14721]
- Polr3F (101737098): DNA-directed RNA polymerase III subunit RPC6 [K03025]
- Polr3G (101745151): DNA-directed RNA polymerase III subunit RPC7-like [K03024]
- Polr3H (101746123): DNA-directed RNA polymerase III subunit RPC8 [K03022]
- 692930: calcitonin gene-related peptide-receptor component protein [K25304]
- RpI135 (101736995): DNA-directed RNA polymerase I subunit RPA2 [K03002; EC 2.7.7.6]
- RpI1 (101746840): DNA-directed RNA polymerase I subunit RPA1 [K02999; EC 2.7.7.6]
- RpI12 (693115): transcription-associated zinc ribbon protein [K03000]
- Polr1F (100379192): RPA43_N protein [K03004]
- 101743619: uncharacterized protein LOC101743619 [K03005]
- Rpb5 (101744152): DNA-directed RNA polymerases I, II, and III subunit RPABC1 [K03013]
- RpII18 (692837): DNA-directed RNA polymerase subunit 6-like protein [K03014]
- Rpb8 (101744611): DNA-directed RNA polymerases I, II, and III subunit RPABC3 [K03016]
- Rpb12 (101736490): DNA-directed RNA polymerases I, II, and III subunit RPABC4 [K03009]
- Rpb10 (101739452): DNA-directed RNA polymerases I, II, and III subunit RPABC5 [K03007]

The pathway described above: RNA polymerase - Bombyx mori (domestic silkworm)
KEGG pathway bmor03020
Class: Genetic Information Processing > Transcription
